UMP biosynthesis via de novo pathway in Mycobacterium hiberniae

Class: Pyrimidine metabolism. Proteins placed by automatic annotation (unreviewed entries).

Sub-pathway: (S)-dihydroorotate from bicarbonate
Step 1 of 3: carbamoyl-phosphate synthase (glutamine-hydrolyzing) (EC 6.3.5.5); glutaminase (EC 3.5.1.2). Genes: carA (MHIB_17640, A0A7I7X0R6)
  hydrogencarbonate + L-glutamine + 2 ATP + H2O = carbamoyl phosphate + L-glutamate + 2 ADP + phosphate + 2 H(+) [RHEA:18633]
  L-glutamine + H2O = L-glutamate + NH4(+) [RHEA:15889]
Step 1 of 3: carbamoyl-phosphate synthase (glutamine-hydrolyzing) (EC 6.3.5.5); carbamoyl-phosphate synthase (ammonia) (EC 6.3.4.16). Genes: carB (MHIB_17630, A0A7I7X2C7)
  hydrogencarbonate + L-glutamine + 2 ATP + H2O = carbamoyl phosphate + L-glutamate + 2 ADP + phosphate + 2 H(+) [RHEA:18633]
  hydrogencarbonate + NH4(+) + 2 ATP = carbamoyl phosphate + 2 ADP + phosphate + 2 H(+) [RHEA:18029]
Step 2 of 3: aspartate carbamoyltransferase (EC 2.1.3.2). Genes: pyrB (MHIB_17670, A0A7I7X0I6)
  carbamoyl phosphate + L-aspartate = N-carbamoyl-L-aspartate + phosphate + H(+) [RHEA:20013]
Step 3 of 3: dihydroorotase (EC 3.5.2.3). Genes: pyrC (MHIB_17660, A0A7I7X4W9)
  (S)-dihydroorotate + H2O = N-carbamoyl-L-aspartate + H(+) [RHEA:24296]

Sub-pathway: orotate from (S)-dihydroorotate (quinone route)
Step 1 of 1: dihydroorotate dehydrogenase (quinone) (EC 1.3.5.2). Genes: pyrD (MHIB_12020, A0A7I7WZ61)
  (S)-dihydroorotate + a quinone = orotate + a quinol [RHEA:30187]

Sub-pathway: UMP from orotate
Step 1 of 2: orotate phosphoribosyltransferase (EC 2.4.2.10). Genes: pyrE (MHIB_38790, A0A7I7XA13)
  orotidine 5'-phosphate + diphosphate = orotate + 5-phospho-alpha-D-ribose 1-diphosphate [RHEA:10380]
Step 2 of 2: orotidine-5'-phosphate decarboxylase (EC 4.1.1.23). Genes: pyrF (MHIB_17620, A0A7I7X0X3)
  orotidine 5'-phosphate + H(+) = UMP + CO2 [RHEA:11596]
